Fatty acid elongation in Lelliottia amnigena
Subsystem of Lelliottia_amnigena_S30_bc30__testmultiplegenomes_RAST_fbamodel_SEED_model (TheMEMOLab/SalmonMicrobialGenomeAtlas_SMGA), a genome-scale metabolic model of Lelliottia amnigena. It holds 14 reactions and 7 genes.
The model file names no subsystems; reactions are grouped by the subsystem or pathway that their identifiers have in BiGG, VMH, KEGG or MetaCyc, so a group may be only a fragment of its pathway.

1. (S)-3-Hydroxyhexadecanoyl-CoA hydro-lyase (rxn03240_c0), EC 4.2.1.17, 4.2.1.74
   (S)-3-Hydroxyhexadecanoyl-CoA ⇌ H2O + (2E)-Hexadecenoyl-CoA  (cytosol_0)
   Genes: Lelliottia_amnigena_S30_bc30__testmultiplegenomes.RAST.CDS.2365 or Lelliottia_amnigena_S30_bc30__testmultiplegenomes.RAST.CDS.3558

2. (S)-Hydroxyhexanoyl-CoA:NAD+ oxidoreductase (rxn03249_c0), EC 1.1.1.211, 1.1.1.35
   NAD + (S)-Hydroxyhexanoyl-CoA ⇌ NADH + H+ + 3-Oxohexanoyl-CoA  (cytosol_0)
   Genes: Lelliottia_amnigena_S30_bc30__testmultiplegenomes.RAST.CDS.2365 or Lelliottia_amnigena_S30_bc30__testmultiplegenomes.RAST.CDS.3558

3. butanoyl CoA acetyl CoA C butanoyltransferase (rxn00874_c0), EC 2.3.1.16, 2.3.1.9
   Acetyl-CoA + Butyryl-CoA ⇌ CoA + 3-Oxohexanoyl-CoA  (cytosol_0)
   Genes: (Lelliottia_amnigena_S30_bc30__testmultiplegenomes.RAST.CDS.3557 or Lelliottia_amnigena_S30_bc30__testmultiplegenomes.RAST.CDS.2364 or Lelliottia_amnigena_S30_bc30__testmultiplegenomes.RAST.CDS.3556) or Lelliottia_amnigena_S30_bc30__testmultiplegenomes.RAST.CDS.3074

4. (S)-Hydroxyhexanoyl-CoA hydro-lyase (rxn03250_c0), EC 4.2.1.-, 4.2.1.17, 4.2.1.74
   (S)-Hydroxyhexanoyl-CoA ⇌ H2O + (2E)-Hexenoyl-CoA  (cytosol_0)
   Genes: Lelliottia_amnigena_S30_bc30__testmultiplegenomes.RAST.CDS.2365 or Lelliottia_amnigena_S30_bc30__testmultiplegenomes.RAST.CDS.3558

5. Hexanoyl-CoA:acetyl-CoA C-acyltransferase (rxn03248_c0), EC 2.3.1.16
   Acetyl-CoA + Hexanoyl-CoA ⇌ CoA + 3-Oxooctanoyl-CoA  (cytosol_0)
   Genes: Lelliottia_amnigena_S30_bc30__testmultiplegenomes.RAST.CDS.3556 or Lelliottia_amnigena_S30_bc30__testmultiplegenomes.RAST.CDS.2364 or Lelliottia_amnigena_S30_bc30__testmultiplegenomes.RAST.CDS.3557

6. (S)-Hydroxydecanoyl-CoA hydro-lyase (rxn03245_c0), EC 4.2.1.17, 4.2.1.74
   (S)-Hydroxydecanoyl-CoA ⇌ H2O + (2E)-Decenoyl-CoA  (cytosol_0)
   Genes: Lelliottia_amnigena_S30_bc30__testmultiplegenomes.RAST.CDS.2365 or Lelliottia_amnigena_S30_bc30__testmultiplegenomes.RAST.CDS.3558

7. (S)-3-Hydroxydodecanoyl-CoA hydro-lyase (rxn02911_c0), EC 4.2.1.17, 4.2.1.74
   (S)-3-Hydroxydodecanoyl-CoA ⇌ H2O + (2E)-Dodecenoyl-CoA  (cytosol_0)
   Genes: Lelliottia_amnigena_S30_bc30__testmultiplegenomes.RAST.CDS.2365 or Lelliottia_amnigena_S30_bc30__testmultiplegenomes.RAST.CDS.3558

8. Octanoyl-CoA:acetyl-CoA C-acyltransferase (rxn02680_c0), EC 2.3.1.16
   Acetyl-CoA + Octanoyl-CoA ⇌ CoA + 3-Oxodecanoyl-CoA  (cytosol_0)
   Genes: (Lelliottia_amnigena_S30_bc30__testmultiplegenomes.RAST.CDS.3556 or Lelliottia_amnigena_S30_bc30__testmultiplegenomes.RAST.CDS.2364 or Lelliottia_amnigena_S30_bc30__testmultiplegenomes.RAST.CDS.3557) or (Lelliottia_amnigena_S30_bc30__testmultiplegenomes.RAST.CDS.3557 or Lelliottia_amnigena_S30_bc30__testmultiplegenomes.RAST.CDS.2364 or Lelliottia_amnigena_S30_bc30__testmultiplegenomes.RAST.CDS.3556)

9. myristoyl-CoA:acetylCoA C-myristoyltransferase (rxn02804_c0), EC 2.3.1.155, 2.3.1.16
   Acetyl-CoA + Myristoyl-CoA ⇌ CoA + 3-Oxopalmitoyl-CoA  (cytosol_0)
   Genes: Lelliottia_amnigena_S30_bc30__testmultiplegenomes.RAST.CDS.3557 or Lelliottia_amnigena_S30_bc30__testmultiplegenomes.RAST.CDS.2364 or Lelliottia_amnigena_S30_bc30__testmultiplegenomes.RAST.CDS.3556

10. (S)-Hydroxyoctanoyl-CoA hydro-lyase (rxn03247_c0), EC 4.2.1.17, 4.2.1.74
   (S)-Hydroxyoctanoyl-CoA ⇌ H2O + (2E)-Octenoyl-CoA  (cytosol_0)
   Genes: Lelliottia_amnigena_S30_bc30__testmultiplegenomes.RAST.CDS.3558 or Lelliottia_amnigena_S30_bc30__testmultiplegenomes.RAST.CDS.2365

11. Decanoyl-CoA:acetyl-CoA C-acyltransferase (rxn03243_c0), EC 2.3.1.16
   Acetyl-CoA + Decanoyl-CoA ⇌ CoA + 3-Oxododecanoyl-CoA  (cytosol_0)
   Genes: (Lelliottia_amnigena_S30_bc30__testmultiplegenomes.RAST.CDS.3557 or Lelliottia_amnigena_S30_bc30__testmultiplegenomes.RAST.CDS.2364 or Lelliottia_amnigena_S30_bc30__testmultiplegenomes.RAST.CDS.3556) or (Lelliottia_amnigena_S30_bc30__testmultiplegenomes.RAST.CDS.3557 or Lelliottia_amnigena_S30_bc30__testmultiplegenomes.RAST.CDS.2364 or Lelliottia_amnigena_S30_bc30__testmultiplegenomes.RAST.CDS.3556)

12. Palmitoyl-CoA hydrolase (rxn00943_c0), EC 3.1.2.2, 3.1.2.22
   H2O + Palmitoyl-CoA → CoA + H+ + Palmitate  (cytosol_0)
   Genes: Lelliottia_amnigena_S30_bc30__testmultiplegenomes.RAST.CDS.1169

13. (S)-3-Hydroxytetradecanoyl-CoA hydro-lyase (rxn03241_c0), EC 4.2.1.17, 4.2.1.74
   (S)-3-Hydroxytetradecanoyl-CoA ⇌ H2O + (2E)-Tetradecenoyl-CoA  (cytosol_0)
   Genes: Lelliottia_amnigena_S30_bc30__testmultiplegenomes.RAST.CDS.2365 or Lelliottia_amnigena_S30_bc30__testmultiplegenomes.RAST.CDS.3558

14. Lauroyl-CoA:acetyl-CoA C-acyltransferase (rxn06510_c0), EC 2.3.1.16
   Acetyl-CoA + Lauroyl-CoA ⇌ CoA + 3-Oxotetradecanoyl-CoA  (cytosol_0)
   Genes: (Lelliottia_amnigena_S30_bc30__testmultiplegenomes.RAST.CDS.3556 or Lelliottia_amnigena_S30_bc30__testmultiplegenomes.RAST.CDS.2364 or Lelliottia_amnigena_S30_bc30__testmultiplegenomes.RAST.CDS.3557) or (Lelliottia_amnigena_S30_bc30__testmultiplegenomes.RAST.CDS.3557 or Lelliottia_amnigena_S30_bc30__testmultiplegenomes.RAST.CDS.2364 or Lelliottia_amnigena_S30_bc30__testmultiplegenomes.RAST.CDS.3556)